# External stimuli response > pathogen > pattern-triggered immunity (PTI) network > bacterial elicitor response > FLS2-BAK1 flagellin receptor complex

Organism: Vanilla planifolia
Source: MapMan bin assignment (PLAZA 5.0)

External stimuli response > pathogen > pattern-triggered immunity (PTI) network > bacterial elicitor response > FLS2-BAK1 flagellin receptor complex > co-receptor kinase component (BAK1) (4):
- HPP92_011237
- HPP92_016805
- HPP92_016819
- HPP92_027694

External stimuli response > pathogen > pattern-triggered immunity (PTI) network > bacterial elicitor response > FLS2-BAK1 flagellin receptor complex > dynamically associated protein kinase (BIK1) (3):
HPP92_018142 HPP92_001681 HPP92_019246

Identifier: 26.9.1.1.1
Parent bin: External stimuli response > pathogen > pattern-triggered immunity (PTI) network > bacterial elicitor response
Child terms with annotated genes: External stimuli response > pathogen > pattern-triggered immunity (PTI) network > bacterial elicitor response > FLS2-BAK1 flagellin receptor complex > co-receptor kinase component (BAK1) (4); External stimuli response > pathogen > pattern-triggered immunity (PTI) network > bacterial elicitor response > FLS2-BAK1 flagellin receptor complex > dynamically associated protein kinase (BIK1) (3)
